A KEGG organism pathway
Organism: Schleiferilactobacillus harbinensis (Prokaryotes > Bacteria > Bacilli > Schleiferilactobacillus)
The steps and any description are KEGG's general ones. This genome's genes are matched to them by orthology.

[Reactions]
- L-Glutamate => L-Glutamyl 5-phosphate. ATP + L-Glutamate <=> ADP + L-Glutamyl 5-phosphate (R00239, EC 2.7.2.11). Catalysed by glutamate 5-kinase: proB (D1010_15825).
- L-Glutamyl 5-phosphate => L-Glutamate 5-semialdehyde. L-Glutamate 5-semialdehyde + Orthophosphate + NADP+ <=> L-Glutamyl 5-phosphate + NADPH + H+ (R03313, EC 1.2.1.41). Catalysed by glutamate-5-semialdehyde dehydrogenase: D1010_15830.

This pathway is Carbapenem biosynthesis - Schleiferilactobacillus harbinensis.
KEGG pathway lhb00332
Class: Metabolism > Biosynthesis of other secondary metabolites
